A KEGG organism pathway
Organism: Starkeya sp. ORNL1 (Prokaryotes > Bacteria > Alphaproteobacteria > Starkeya)
The steps and any description are KEGG's general ones. This genome's genes are matched to them by orthology.

## Reactions
Furfural => 2-Furoate. Furfural + H2O + Oxygen <=> 2-Furoate + Hydrogen peroxide (R10212). Catalysed by 5-(hydroxymethyl)furfural/furfural oxidase: G3545_26520.
5-Hydroxymethyl-2-furaldehyde => 2,5-Furandicarboxylate. 5-Hydroxymethyl-2-furaldehyde + 3 Oxygen + 2 H2O <=> 2,5-Furandicarboxylate + 3 Hydrogen peroxide (R10858, EC 1.1.3.47). Catalysed by 5-(hydroxymethyl)furfural/furfural oxidase: G3545_26520.

Name of this pathway: Furfural degradation - Starkeya sp. ORNL1
KEGG pathway star00365
Class: Metabolism > Xenobiotics biodegradation and metabolism
